CDP-diacylglycerol biosynthesis in Mesorhizobium neociceri

Class: Phospholipid metabolism. Proteins placed by automatic annotation (unreviewed entries).

Sub-pathway: CDP-diacylglycerol from sn-glycerol 3-phosphate
Step 3 of 3: phosphatidate cytidylyltransferase (EC 2.7.7.41). Genes: H0241_08845 (A0A838B1V4)
  a 1,2-diacyl-sn-glycero-3-phosphate + CTP + H(+) = a CDP-1,2-diacyl-sn-glycerol + diphosphate [RHEA:16229]
